EMBL GEMs Hymenobacter roseosalivarius DSM 11622: Glycine, serine, alanine, and threonine metabolism
Organism: Hymenobacter roseosalivarius DSM 11622
4 reactions and 3 genes.
The model file names no subsystems; reactions are grouped by the subsystem or pathway that their identifiers have in BiGG, VMH, KEGG or MetaCyc, so a group may be only a fragment of its pathway.

1. Glycine C acetyltransferase  irreversible, EC 2.3.1.37
   L-2-Amino-3-oxobutanoate + Coenzyme A => Acetyl-CoA + Glycine  (cytosol)
   Genes: WP_084445175.1

2. HSDx, EC 1.1.1.3
   L-Homoserine + Nicotinamide adenine dinucleotide <=> L-Aspartate 4-semialdehyde + H+ + Nicotinamide adenine dinucleotide - reduced  (cytosol)
   Genes: WP_084445709.1

3. L-allo-Threonine Aldolase, EC 4.1.2.5
   L-Allo-threonine => Acetaldehyde + Glycine  (cytosol)
   Genes: WP_084443589.1

4. Threonine aldolase, EC 4.1.2.5
   L-Threonine => Acetaldehyde + Glycine  (cytosol)
   Genes: WP_084443589.1